Organism: Acetobacter fabarum. Proteins placed by automatic annotation (unreviewed entries).

Member: molybdopterin synthase (EC 2.8.1.12). Genes: B8X00_00855 (A0A269Y156)
  2 [molybdopterin-synthase sulfur-carrier protein]-C-terminal-Gly-aminoethanethioate + cyclic pyranopterin phosphate + H2O = molybdopterin + 2 [molybdopterin-synthase sulfur-carrier protein]-C-terminal Gly-Gly + 2 H(+) [RHEA:26333]
Member: molybdopterin molybdotransferase (EC 2.10.1.1). Genes: B8X00_10250 (A0A269XW75), B8X00_00825 (A0A269Y151)
  adenylyl-molybdopterin + molybdate = Mo-molybdopterin + AMP + H(+) [RHEA:35047]
Member: GTP 3',8-cyclase (EC 4.1.99.22). Genes: moaA (B8X00_00705, A0A269Y172)
  GTP + AH2 + S-adenosyl-L-methionine = (8S)-3',8-cyclo-7,8-dihydroguanosine 5'-triphosphate + 5'-deoxyadenosine + L-methionine + A + H(+) [RHEA:49576]
Member: cyclic pyranopterin monophosphate synthase (EC 4.6.1.17). Genes: moaC (B8X00_00185, A0A269Y3D5)
  (8S)-3',8-cyclo-7,8-dihydroguanosine 5'-triphosphate = cyclic pyranopterin phosphate + diphosphate [RHEA:49580]
Other members. Genes: B8X00_09470 (A0A269XWS4)

Pathway: molybdopterin biosynthesis (cofactor biosynthesis) in Acetobacter fabarum.
